Pathway: Protein export - Dermatophagoides pteronyssinus (European house dust mite)
KEGG pathway dpte03060
Organism: Dermatophagoides pteronyssinus (European house dust mite) (Eukaryotes > Animals > other Arthropods > Chelicerates)
The steps and any description are KEGG's general ones. This genome's genes are matched to them by orthology.
Class: Genetic Information Processing > Folding, sorting and degradation

The protein export is the active transport of proteins from the cytoplasm to the exterior of the cell, or to the periplasmic compartment in Gram-negative bacteria. The sec dependent pathway is the general protein export system that transports newly synthesized proteins into or across the cell membrane. The translocation channel is formed from a conserved trimeric membrane protein complex, called the Sec61/SecY complex. The twin-arginine translocation (Tat) pathway is another protein transport system that transports folded proteins in bacteria, archaea, and chloroplasts. Many Tat systems comprise three functionally different membrane proteins, TatA, TatB, and TatC, but TatA and TatE seem to have overlapping functions, with TatA having by far the more important role.

## Genes
- OXA1L (113795193): mitochondrial inner membrane protein OXA1L-like [K03217]
- Srp54k (113793381): signal recognition particle 54 kDa protein-like [K03106; EC 3.6.5.4]
- Sec61alpha (113791304): protein transport protein Sec61 subunit alpha-like 1 [K10956]
- 113796717: protein transport protein Sec61 subunit alpha-like [K10956]
- Trp1 (113792840): translocation protein SEC62-like [K12275]
- Sec63 (113794557): translocation protein SEC63 homolog [K09540]
- 113796151: uncharacterized protein LOC113796151 [K09540]
- 113791035: endoplasmic reticulum chaperone BiP-like [K09490; EC 5.6.1.10]
- Srp9 (113791784): signal recognition particle 9 kDa protein-like [K03109]
- Srp14 (113792674): signal recognition particle 14 kDa protein-like [K03104]
- Srp72 (113795800): signal recognition particle subunit SRP72-like [K03108]
- Srp68 (113790962): signal recognition particle subunit SRP68-like [K03107]
- Srp19 (113788912): signal recognition particle 19 kDa protein-like [K03105]
- SrpRalpha (113788576): signal recognition particle receptor subunit alpha homolog [K13431]
- 113795368: signal recognition particle receptor subunit alpha-like [K13431]
- SrpRbeta (113793432): signal recognition particle receptor subunit beta-like [K12272]
- 113788992: ATPase ASNA1 homolog [K01551; EC 7.3.2.7, 7.3.-.-]
- 113796767: ATPase ASNA1 homolog [K01551; EC 7.3.2.7, 7.3.-.-]
- 113793893: Golgi to ER traffic protein 4 homolog [K23387]
- 113798202: large proline-rich protein BAG6-like [K23390]
- 113793539: small glutamine-rich tetratricopeptide repeat-containing protein alpha-like [K16365]
- 113791413: tail-anchored protein insertion receptor WRB-like [K22384]
- 113798286: transmembrane protein 208-like [K27164]
- Spase12 (113799022): signal peptidase complex subunit 1-like [K12946; EC 3.4.-.-]
- Spase25 (113789415): probable signal peptidase complex subunit 2 [K12947; EC 3.4.-.-]
- Spase22-23 (113791737): signal peptidase complex subunit 3-like [K12948; EC 3.4.-.-]
- twr (113795605): signal peptidase complex catalytic subunit SEC11A-like [K13280; EC 3.4.21.89]
- 113793378: mitochondrial inner membrane protease subunit 1-like [K09647; EC 3.4.21.-]
- 113798177: mitochondrial inner membrane protease subunit 2-like isoform X1 [K09648; EC 3.4.21.-]
- 113798975: mitochondrial inner membrane protease subunit 2-like [K09648; EC 3.4.21.-]
